MapMan bin: Protein degradation > peptide tagging > Small-Ubiquitin-like-Modifier (SUMO)-anchor modification (sumoylation) > SUMO activating E1 complex
Species: Arabidopsis thaliana
Database: MapMan bin assignment (Mercator4 X4, Ensembl Plants 39)
Identifier: 19.4.2.3
Parent bin: Protein degradation > peptide tagging > Small-Ubiquitin-like-Modifier (SUMO)-anchor modification (sumoylation)
Child terms with annotated genes: Protein degradation > peptide tagging > Small-Ubiquitin-like-Modifier (SUMO)-anchor modification (sumoylation) > SUMO activating E1 complex > small component (SAE1) (2); Protein degradation > peptide tagging > Small-Ubiquitin-like-Modifier (SUMO)-anchor modification (sumoylation) > SUMO activating E1 complex > large component (SAE2) (1)

Protein degradation > peptide tagging > Small-Ubiquitin-like-Modifier (SUMO)-anchor modification (sumoylation) > SUMO activating E1 complex > small component (SAE1) (2):
SAE1A, SAE1B

Protein degradation > peptide tagging > Small-Ubiquitin-like-Modifier (SUMO)-anchor modification (sumoylation) > SUMO activating E1 complex > large component (SAE2) (1):
SAE2
